# Cell wall organisation > cutin and suberin > cuticular lipid formation > very-long-chain fatty acyl omega-hydroxylase (CYP86B)

Organism: Musa acuminata
Source: MapMan bin assignment (PLAZA 5.0)

Genes assigned to this bin (4):
Ma02_g13310, Ma04_g21730, Ma04_g35920, Ma04_g31950

Identifier: 21.9.1.3
Parent bin: Cell wall organisation > cutin and suberin > cuticular lipid formation
